DNA replication in Parapusillimonas granuli

Class: Genetic information processing. Proteins placed by automatic annotation (unreviewed entries).

Member: ribonucleoside-diphosphate reductase (EC 1.17.4.1). Genes: H0A72_16200 (A0A853G7B9), H0A72_16205 (A0A853G8A2)
  a 2'-deoxyribonucleoside 5'-diphosphate + [thioredoxin]-disulfide + H2O = a ribonucleoside 5'-diphosphate + [thioredoxin]-dithiol [RHEA:23252]
